Aromatic amino acid biosynthesis in Silvimonas soli 17-6

Genome GCF_030035605.1 (Betaproteobacteria); 18 of 23 orthologous groups present.

- AroGA, 3-deoxy-D-arabino-heptulosonate 7-phosphate (DAHP) synthase (COG2876; EC 2.5.1.54): N7220_RS19730 (WP_283149245.1, 338 aa)
- AroG1, 3-deoxy-D-arabino-heptulosonate 7-phosphate (DAHP) synthase (COG0722; EC 2.5.1.54): N7220_RS10105 (WP_283151329.1, 356 aa)
- AroB, 3-dehydroquinate synthetase (COG0337; EC 4.2.3.4): N7220_RS08165 (WP_283150962.1, 368 aa)
- AroQ, 3-dehydroquinate dehydratase (COG0757; EC 4.2.1.10): N7220_RS04960 (WP_283150356.1, 151 aa)
- AroE, Shikimate 5-dehydrogenase (COG0169; EC 1.1.1.25): N7220_RS13190 (WP_283147987.1, 273 aa)
- AroK, Shikimate kinase (COG0703; EC 2.7.1.71): N7220_RS08170 (WP_283151419.1, 175 aa)
- AroA, 5-enolpyruvylshikimate-3-phosphate synthase (COG0128; EC 2.5.1.19): N7220_RS16170 (WP_283148550.1, 437 aa)
- AroC, Chorismate synthase (COG0082; EC 4.2.3.5): N7220_RS15405 (WP_283148403.1, 371 aa)
- PheA, Chorismate mutase (COG1605; EC 5.4.99.5): N7220_RS16805 (WP_283148673.1, 357 aa), N7220_RS17220 (WP_283148754.1, 93 aa)
- PheA2, Prephenate dehydratase (COG0077; EC 4.2.1.51): N7220_RS16805 (WP_283148673.1, 357 aa)
- TyrA, Prephenate dehydrogenase (COG0287; EC 1.3.1.12): N7220_RS19740 (WP_283149247.1, 290 aa)
- TrpE, Anthranilate/para-aminobenzoate synthases component I (COG0147): N7220_RS01145 (WP_283149638.1, 489 aa), N7220_RS14995 (WP_283148327.1, 433 aa)
- PabA, Anthranilate/para-aminobenzoate synthase component II (glutamine amidotransferase) (COG0512): N7220_RS01150 (WP_283149639.1, 189 aa)
- TrpD, Anthranilate phosphoribosyltransferase glycosyltransferase domain (COG0547; EC 2.4.2.18): N7220_RS01155 (WP_283149640.1, 343 aa)
- TrpF, Phosphoribosylanthranilate isomerase (COG0135; EC 5.3.1.24): N7220_RS19840 (WP_283149266.1, 206 aa)
- TrpC, Indole-3-glycerol phosphate synthase (COG0134; EC 4.1.1.48): N7220_RS01160 (WP_283149641.1, 262 aa)
- TrpA, Tryptophan synthase alpha chain (COG0159; EC 4.2.1.20): N7220_RS19850 (WP_283149268.1, 267 aa)
- TrpB, Tryptophan synthase beta chain (COG0133; EC 4.2.1.20): N7220_RS19845 (WP_283149267.1, 403 aa)
Not found in this genome: AroG2 (COG3200), AroD (COG0710), AroK2 (COG1685), AroH (COG4401), TrpB2 (COG1350)
